Glutathione metabolism in Bos taurus
Subsystem of 9913 (GEMsforTrophicLevels), a genome-scale metabolic model of Bos taurus. It holds 17 reactions and 30 genes.

1. HMR_3933, EC 1.1.1.284
   formylglutathione + H+ + NADH <=> hydroxymethylglutathione + NAD+  (cytosol)
   Genes: ADH5
   Evidence: PMID 18288723

2. HMR_3937, EC 3.1.2.12
   formylglutathione + H2O => formate + GSH + H+  (cytosol)
   Genes: ESD
   Evidence: PMID 18288723

3. HMR_4116, EC 1.11.1.9, 1.11.1.15
   2 GSH + H2O2 => GSSG + 2 H2O  (cytosol)
   Genes: PRDX6 or PRDX5 or PRDX3 or ENSBTAG00000012023 or PRDX2 or GPX7 or GPX8 or ENSBTAG00000031464 or GPX3 or ENSBTAG00000049252 or ENSBTAG00000050752 or GPX4 or ENSBTAG00000053606 or GPX1
   Evidence: PMID 12427732, 2229017, 25178, 28781, 4209402, 6882790, 7437054

4. HMR_3868, EC 1.8.1.7
   GSSG + H+ + NADH => 2 GSH + NAD+  (cytosol)
   Genes: GSR
   Evidence: PMID 10781871, 12821209, 237878, 31912, 4380255, 8981046, 9621574

5. HMR_4175, EC 2.3.2.2, 3.4.11.4
   GSH + H2O => cys-gly + glutamate  (cytosol)
   Genes: GGT5 or ENSBTAG00000007436 or GGT7 or GGT1
   Evidence: PMID 1968061, 3511062

6. HMR_4328, EC 3.4.11.1, 3.4.11.2
   cys-gly + H2O => cysteine + glycine  (cytosol)
   Genes: LAP3 or NPEPPS or ANPEP
   Evidence: PMID 16189153, 9751082

7. HMR_4324, EC 6.3.2.2
   ATP + cysteine + glutamate => ADP + gamma-glutamyl-cysteine + H+ + Pi  (cytosol)
   Genes: GCLM and GCLC
   Evidence: PMID 10218110, 10978506

8. HMR_4326, EC 6.3.2.3
   ATP + gamma-glutamyl-cysteine + glycine => ADP + GSH + H+ + Pi  (cytosol)
   Genes: GSS
   Evidence: PMID 10978506, 11080313, 2888673

9. HMR_8769, EC 2.3.2.2
   alanine [cytosol] + GSH [cytosol] => (5-L-glutamyl)-L-amino acid [extracellular] + cys-gly [extracellular]
   Genes: GGT5 or ENSBTAG00000007436 or GGT7 or GGT1

10. HMR_8770, EC 2.3.2.4
   (5-L-glutamyl)-L-amino acid [extracellular] => 5-oxoproline [cytosol] + alanine [cytosol]
   Genes: GGCT or GGACT

11. HMR_3889, EC 3.5.2.9
   5-oxoproline + ATP + 2 H2O => ADP + glutamate + H+ + Pi  (cytosol)
   Genes: OPLAH
   Evidence: PMID 10078874, 9516961

12. HMR_4329, EC 3.4.11.1, 3.4.11.2
   cys-gly + H2O => cysteine + glycine  (extracellular)
   Genes: LAP3 or NPEPPS or ANPEP
   Evidence: PMID 16189153, 9751082

13. HMR_4708, EC 2.3.2.4
   gamma-glutamyl-cysteine => 5-oxoproline + cysteine  (cytosol)
   Genes: GGCT or GGACT
   Evidence: PMID 6137189

14. HMR_4120, EC 1.11.1.9, 1.11.1.15
   2 GSH + H2O2 => GSSG + 2 H2O  (extracellular)
   Genes: PRDX6 or PRDX5 or PRDX3 or ENSBTAG00000012023 or PRDX2 or GPX7 or GPX8 or ENSBTAG00000031464 or GPX3 or ENSBTAG00000049252 or ENSBTAG00000050752 or GPX4 or ENSBTAG00000053606 or GPX1
   Evidence: PMID 12427732, 2229017, 25178, 28781, 4209402, 6882790, 7437054

15. HMR_4176, EC 2.3.2.2, 3.4.11.4
   GSH + H2O => cys-gly + glutamate  (extracellular)
   Genes: GGT5 or ENSBTAG00000007436 or GGT7 or GGT1
   Evidence: PMID 1968061, 3511062

16. HMR_3869, EC 1.8.1.7
   GSSG + H+ + NADH => 2 GSH + NAD+  (mitochondria)
   Genes: GSR
   Evidence: PMID 10781871, 12821209, 237878, 31912, 4380255, 8981046, 9621574

17. HMR_4121, EC 1.11.1.9, 1.11.1.15
   2 GSH + H2O2 => GSSG + 2 H2O  (mitochondria)
   Genes: PRDX6 or PRDX5 or PRDX3 or ENSBTAG00000012023 or PRDX2 or GPX7 or GPX8 or ENSBTAG00000031464 or GPX3 or ENSBTAG00000049252 or ENSBTAG00000050752 or GPX4 or ENSBTAG00000053606 or GPX1
   Evidence: PMID 12427732, 2229017, 25178, 28781, 4209402, 6882790, 7437054

Genes: GSR, OPLAH, ADH5, ESD, PRDX6, PRDX5, PRDX3, ENSBTAG00000012023, PRDX2, GPX7, GPX8, ENSBTAG00000031464, GPX3, ENSBTAG00000049252, ENSBTAG00000050752, GPX4, ENSBTAG00000053606, GPX1, GGT5, ENSBTAG00000007436, GGT7, GGT1, GCLM, GCLC, GSS, LAP3, NPEPPS, ANPEP, GGCT, GGACT